Pyridoxal phosphate biosynthesis in Sphingorhabdus SMR4y

Genome GCF_002218195.1 (Alphaproteobacteria); 5 of 8 orthologous groups present.

- PdxB, 4-phosphoerythronate dehydrogenase (COG1052; EC 1.1.1.290): SPHFLASMR4Y_RS03310 (WP_089132294.1, 332 aa)
  4-phospho-D-erythronate + NAD(+) = (R)-3-hydroxy-2-oxo-4-phosphooxybutanoate + NADH + H(+)
- dxs, Deoxyxylulose-5-phosphate synthase (COG1154; EC 2.2.1.7): SPHFLASMR4Y_RS10825 (WP_089133556.1, 642 aa)
  D-glyceraldehyde 3-phosphate + pyruvate + H(+) = 1-deoxy-D-xylulose 5-phosphate + CO2
- pdxA, 4-hydroxy-L-threonine phosphate dehydrogenase PdxA (COG1995; EC 1.1.1.262): SPHFLASMR4Y_RS06615 (WP_089132850.1, 335 aa)
  4-(phosphooxy)-L-threonine + NAD(+) = 3-amino-2-oxopropyl phosphate + CO2 + NADH
- pdxJ, Pyridoxine 5'-phosphate synthase PdxJ (COG0854; EC 2.6.99.2): SPHFLASMR4Y_RS15000 (WP_089134265.1, 246 aa)
  3-amino-2-oxopropyl phosphate + 1-deoxy-D-xylulose 5-phosphate = pyridoxine 5'-phosphate + phosphate + 2 H2O + H(+)
- pdxH, Pyridoxine/pyridoxamine 5'-phosphate oxidase (COG0259; EC 1.4.3.5): SPHFLASMR4Y_RS10170 (WP_089134819.1, 191 aa)
  (1) pyridoxamine 5'-phosphate + O2 + H2O = pyridoxal 5'-phosphate + H2O2 + NH4(+). (2) pyridoxine 5'-phosphate + O2 = pyridoxal 5'-phosphate + H2O2
Not found in this genome: pdxK (COG2240), SNZ1 (COG0214), SNZ2 (COG0311)
